Organism: Absidia glauca. Proteins placed by automatic annotation (unreviewed entries).

Sub-pathway: 4-aminobenzoate from chorismate
Step 1 of 2: aminodeoxychorismate synthase (EC 2.6.1.85). Genes: ABSGL_09184.1 scaffold 10682 (A0A168Q1X5)
  chorismate + L-glutamine = 4-amino-4-deoxychorismate + L-glutamate [RHEA:11672]

Sub-pathway: 7,8-dihydrofolate from 2-amino-4-hydroxy-6-hydroxymethyl-7,8-dihydropteridine diphosphate and 4-aminobenzoate
Step 1 of 2: dihydropteroate synthase (EC 2.5.1.15); 2-amino-4-hydroxy-6-hydroxymethyldihydropteridine diphosphokinase (EC 2.7.6.3); dihydroneopterin aldolase (EC 4.1.2.25). Genes: ABSGL_13533.1 scaffold 14267 (A0A163KF82)
  (7,8-dihydropterin-6-yl)methyl diphosphate + 4-aminobenzoate = 7,8-dihydropteroate + diphosphate [RHEA:19949]
  6-hydroxymethyl-7,8-dihydropterin + ATP = (7,8-dihydropterin-6-yl)methyl diphosphate + AMP + H(+) [RHEA:11412]
  7,8-dihydroneopterin = 6-hydroxymethyl-7,8-dihydropterin + glycolaldehyde [RHEA:10540]

Not placed at a step:
Member: peptidylprolyl isomerase (EC 5.2.1.8). Genes: ABSGL_11169.1 scaffold 12295 (A0A168QQ88)
  [protein]-peptidylproline (omega=180) = [protein]-peptidylproline (omega=0) [RHEA:16237]
Other members. Genes: ABSGL_15041.1 scaffold 15162 (A0A168T2K5)

Pathway: tetrahydrofolate biosynthesis (cofactor biosynthesis) in Absidia glauca.
